# Phosphotransferase system (PTS) - Borrelia finlandensis
KEGG pathway bff02060
Organism: Borrelia finlandensis (Prokaryotes > Bacteria > Spirochaetota > Borreliella)
Genes are placed on KEGG's reference pathway by orthology. The organism may not use every step.
Class: Environmental Information Processing > Membrane transport

The phosphoenolpyruvate (PEP)-dependent phosphotransferase system (PTS) is a major mechanism used by bacteria for uptake of carbohydrates, particularly hexoses, hexitols, and disaccharides, where the source of energy is from PEP. The PTS consists of two general components, enzyme I (EI) and histidine phosphocarrier protein (HPr), and of membrane-bound sugar specific permeases (enzymes II). Each enzyme II (EII) complex consists of one or two hydrophobic integral membrane domains (domains C and D) and two hydrophilic domains (domains A and B). EII complexes may exist as distinct proteins or as a single multidomain protein. The PTS catalyzes the uptake of carbohydrates and their conversion into their respective phosphoesters during transport. There are four successive phosphoryl transfers in the PTS. Initial autophosphorylation of EI, using PEP as a substrate, is followed by transfer of the phosphoryl group from EI to HPr. EIIA catalyzes the self-phosphoryl transfer from HPr after which the phosphoryl group is transferred to histidine or cysteine residues of EIIB. The sugar is transported through the membrane-bound EIIC and is phosphorylated by the appropriate sugar-specific EIIB.

Interactions and regulation (reference wiring, genes placed by orthology)
  ptsP activates QIA19_02755 [ptsH]/QIA19_03305 [ptsH] by phosphorylation.
  QIA19_02755 [ptsH]/QIA19_03305 [ptsH] activates crr, the complex of QIA19_00130 [malX]/QIA19_01105 [malX]/QIA19_03785 [malX] + crr and the complex of celB + QIA19_00030 [celA] + QIA19_00025 [celC] by phosphorylation.
  crr is linked to D-Glucose 6-phosphate (relation type not given).
  The complex of QIA19_00130 [malX]/QIA19_01105 [malX]/QIA19_03785 [malX] + crr is linked to Maltose 6'-phosphate/D-Glucose 6-phosphate (relation type not given).
  crr is linked to Arbutin 6-phosphate/Salicin 6-phosphate/6-Phospho-beta-D-glucosyl-(1,4)-D-glucose (relation type not given).
  crr is linked to N-Acetylmuramic acid 6-phosphate (relation type not given).
  crr is linked to alpha,alpha'-Trehalose 6-phosphate (relation type not given).
  The complex of celB + QIA19_00030 [celA] + QIA19_00025 [celC] is linked to N,N'-Diacetylchitobiose 6'-phosphate/6-Phospho-beta-D-glucosyl-(1,4)-D-glucose (relation type not given).
  QIA19_02755 [ptsH]/QIA19_03305 [ptsH] activates QIA19_02545 [fruA]/QIA19_03700 [fruA] by phosphorylation.
  D-Glucose is linked to crr (relation type not given).
  pfkB is linked to beta-D-Fructose 1,6-bisphosphate (relation type not given).
  Maltose/D-Glucose is linked to the complex of QIA19_00130 [malX]/QIA19_01105 [malX]/QIA19_03785 [malX] + crr (relation type not given).
  Arbutin/Salicin/Cellobiose is linked to crr (relation type not given).
  alpha,alpha-Trehalose is linked to crr (relation type not given).
  N-Acetylmuramate is linked to crr (relation type not given).
  Cellobiose/Chitobiose is linked to the complex of celB + QIA19_00030 [celA] + QIA19_00025 [celC] (relation type not given).

Genes
  ptsP (QIA19_03310): phosphoenolpyruvate--protein phosphotransferase [K08483; EC 2.7.3.9]
  QIA19_02755: HPr family phosphocarrier protein [K02784]
  QIA19_03305: HPr family phosphocarrier protein [K02784]
  crr (QIA19_03315): PTS glucose transporter subunit IIA [K02777; EC 2.7.1.-]
  QIA19_00130: PTS transporter subunit EIIC [K02791; EC 2.7.1.199, 2.7.1.208]
  QIA19_01105: PTS transporter subunit EIIC [K02791; EC 2.7.1.199, 2.7.1.208]
  QIA19_03785: maltose/glucose-specific PTS transporter subunit IIC [K02791; EC 2.7.1.199, 2.7.1.208]
  QIA19_00025: PTS lactose/cellobiose transporter subunit IIA [K02759; EC 2.7.1.196, 2.7.1.205]
  QIA19_00030: PTS sugar transporter subunit IIB [K02760; EC 2.7.1.196, 2.7.1.205]
  celB (QIA19_00020): PTS cellobiose transporter subunit IIC [K02761]
  QIA19_02545: fructose-specific PTS transporter subunit EIIC [K02770; EC 2.7.1.202]
  QIA19_03700: fructose-specific PTS transporter subunit EIIC [K02770; EC 2.7.1.202]
  pfkB (QIA19_03705): 1-phosphofructokinase [K00882; EC 2.7.1.56]
